Polyprenyl Metabolism in Ruegeria atlantica CECT 4292
Subsystem of EMBL GEMs Ruegeria atlantica CECT 4292, a genome-scale metabolic model of Ruegeria atlantica CECT 4292. It holds 5 reactions and 2 genes.
The model file names no subsystems; reactions are grouped by the subsystem or pathway that their identifiers have in BiGG, VMH, KEGG or MetaCyc, so a group may be only a fragment of its pathway.

- Farnesyl diphosphate + 7 Isopentenyl diphosphate → 7 Diphosphate + (E,E,E,E,E,E,E,Z,Z) Decaprenyl diphosphate in the cytosol. DCPDPS, no gene assigned.
- Isopentenyl diphosphate + (E,E,E,E,E,E,E,Z,Z) Decaprenyl diphosphate → Diphosphate + Undecaprenyl diphosphate in the cytosol. UDPDPS2, encoded by uppS [WP_058277891_1].
- Farnesyl diphosphate + 7 Isopentenyl diphosphate → 7 Diphosphate + All trans Decaprenyl diphosphate in the cytosol. Decaprenyl synthase (EC 2.5.1.91), encoded by uppS [WP_058277891_1].
- Isopentenyl diphosphate + All trans Decaprenyl diphosphate → Diphosphate + Undecaprenyl diphosphate in the cytosol. Undecaprenyl-diphosphate synthase, encoded by uppS [WP_058277891_1].
- 2-C-methyl-D-erythritol 2,4-cyclodiphosphate + H+ → 1-hydroxy-2-methyl-2-(E)-butenyl 4-diphosphate + H2O in the cytosol. 2C-methyl-D-erythritol 2,4 cyclodiphosphate dehydratase, encoded by ispG [WP_058277531_1].

Genes: uppS, ispG